S phase

Organism: Oryza glaberrima
Source: Plant Reactome R-OGL-9675781; GO: mitotic S phase (GO:0000084)

Inferred computationally, by protein orthology, from the curated rice pathway; names of forms and residue numbers follow that pathway's proteins.

Parent pathway: Mitosis
Contains the pathways:
- Synthesis of DNA

Members (sub-pathways included) (25): LOC127753908, LOC127754501, LOC127755292, LOC127756605, LOC127756695, LOC127757496, LOC127758218, LOC127763030, LOC127764996, LOC127765595, LOC127767051, LOC127771083, LOC127772602, LOC127772762, LOC127772952, LOC127773412, LOC127778027, LOC127779265, LOC127782439, LOC127783905, ORGLA01G0324300, ORGLA02G0297900, ORGLA02G0316700, ORGLA05G0008600, ORGLA05G0163000